Organism: Callithrix jacchus

Receptors in cell-cell communication lists:
1. CD4: listed by ConnectomeDB2025; inferred from the human pair; PMID 11535811

Ligand: HLA-DRA